Bacterial invasion of epithelial cells - Camelina sativa (false flax)
KEGG pathway csat05100
Organism: Camelina sativa (false flax) (Eukaryotes > Plants > Eudicots > Mustard family)
The steps and any description are KEGG's general ones. This genome's genes are matched to them by orthology.
Class: Human Diseases > Infectious disease: bacterial

Many pathogenic bacteria can invade phagocytic and non-phagocytic cells and colonize them intracellularly, then become disseminated to other cells. Invasive bacteria induce their own uptake by non-phagocytic host cells (e.g. epithelial cells) using two mechanisms referred to as zipper model and trigger model. Listeria, Staphylococcus, Streptococcus, and Yersinia are examples of bacteria that enter using the zipper model. These bacteria express proteins on their surfaces that interact with cellular receptors, initiating signalling cascades that result in close apposition of the cellular membrane around the entering bacteria. Shigella and Salmonella are the examples of bacteria entering cells using the trigger model. These bacteria use type III secretion systems to inject protein effectors that interact with the actin cytoskeleton.

Genes
- 104700805: dynamin-2B-like [K01528; EC 3.6.5.5]
- 104739638: dynamin-2A [K01528; EC 3.6.5.5]
- 104753479: dynamin-2B-like [K01528; EC 3.6.5.5]
- 104755238: dynamin-2A [K01528; EC 3.6.5.5]
- 104787201: dynamin-2B [K01528; EC 3.6.5.5]
- 109124468: dynamin-2A-like [K01528; EC 3.6.5.5]
- 104699780: rac-like GTP-binding protein ARAC1 [K04392]
- 104702340: rac-like GTP-binding protein ARAC5 [K04392]
- 104711280: rac-like GTP-binding protein ARAC8 [K04392]
- 104711672: rac-like GTP-binding protein ARAC11 [K04392]
- 104713247: rac-like GTP-binding protein ARAC5 [K04392]
- 104716525: rac-like GTP-binding protein ARAC6 [K04392]
- 104716635: rac-like GTP-binding protein ARAC3 [K04392]
- 104717303: rac-like GTP-binding protein ARAC7 isoform X1 [K04392]
- 104721286: rac-like GTP-binding protein ARAC3 [K04392]
- 104721980: rac-like GTP-binding protein ARAC7 [K04392]
- 104724794: rac-like GTP-binding protein ARAC2 isoform X1 [K04392]
- 104726887: rac-like GTP-binding protein ARAC10 [K04392]
- 104729590: rac-like GTP-binding protein ARAC6 [K04392]
- 104729715: rac-like GTP-binding protein ARAC3 [K04392]
- 104730442: rac-like GTP-binding protein ARAC7 [K04392]
- 104740489: rac-like GTP-binding protein ARAC10 [K04392]
- 104740707: rac-like GTP-binding protein ARAC5 [K04392]
- 104747612: rac-like GTP-binding protein ARAC1 [K04392]
- 104751475: rac-like GTP-binding protein ARAC5 [K04392]
- 104756362: rac-like GTP-binding protein ARAC5 [K04392]
- 104760306: rac-like GTP-binding protein ARAC2 isoform X1 [K04392]
- 104768165: rac-like GTP-binding protein ARAC1 [K04392]
- 104771847: rac-like GTP-binding protein ARAC2 isoform X1 [K04392]
- 104776126: rac-like GTP-binding protein ARAC5 [K04392]
- 104780616: rac-like GTP-binding protein ARAC8 isoform X1 [K04392]
- 104780966: rac-like GTP-binding protein ARAC11 [K04392]
- 104783021: rac-like GTP-binding protein ARAC9 isoform X2 [K04392]
- 104784868: rac-like GTP-binding protein ARAC9 isoform X1 [K04392]
- 104791015: rac-like GTP-binding protein ARAC8 isoform X1 [K04392]
- 104791367: rac-like GTP-binding protein ARAC11 [K04392]
- 104742627: clathrin heavy chain 2 isoform X1 [K04646]
- 104745005: clathrin heavy chain 2-like [K04646]
- 104745307: clathrin heavy chain 1-like [K04646]
- 104764859: clathrin heavy chain 1 [K04646]
- 104766113: clathrin heavy chain 1 [K04646]
- 104705255: actin-related protein 2/3 complex subunit 5A [K05754]
- 104711457: actin-related protein 2/3 complex subunit 5A [K05754]
- 104727209: actin-related protein 2/3 complex subunit 5B-like [K05754]
- 104737778: actin-related protein 2/3 complex subunit 5A [K05754]
- 104743899: actin-related protein 2/3 complex subunit 5B-like isoform X1 [K05754]
- 104762733: actin-related protein 2/3 complex subunit 5B [K05754]
- 104719040: actin-related protein 2/3 complex subunit 4 [K05755]
- 104723812: actin-related protein 2/3 complex subunit 4 [K05755]
- 104732262: actin-related protein 2/3 complex subunit 4 [K05755]
- 104703630: actin-related protein 2/3 complex subunit 3 [K05756]
- 104752714: actin-related protein 2/3 complex subunit 3 [K05756]
- 104787129: actin-related protein 2/3 complex subunit 3-like [K05756]
- 104700382: actin-related protein 2/3 complex subunit 1A-like isoform X1 [K05757]
- 104786540: actin-related protein 2/3 complex subunit 1A [K05757]
- 104700107: actin-related protein 2/3 complex subunit 2B isoform X1 [K05758]
- 104743667: actin-related protein 2/3 complex subunit 2A-like [K05758]
- 104749529: actin-related protein 2/3 complex subunit 2B isoform X1 [K05758]
- 104759570: actin-related protein 2/3 complex subunit 2A-like [K05758]
- 104777122: actin-related protein 2/3 complex subunit 2A [K05758]
- 104786232: actin-related protein 2/3 complex subunit 2B-like [K05758]
- 104755979: DNA polymerase zeta processivity subunit-like [K13728]
- 104775760: DNA polymerase zeta processivity subunit isoform X1 [K13728]
- 104710516: actin-related protein 2-like [K17260]
- 104779924: actin-related protein 2 [K17260]
- 104790346: actin-related protein 2-like isoform X1 [K17260]
- 104739973: actin-related protein 3-like [K18584]
- 104755600: actin-related protein 3 [K18584]
- 104772099: actin-related protein 3-like [K18584]
